A KEGG organism pathway
Organism: Paracoccus homiensis (Prokaryotes > Bacteria > Alphaproteobacteria > Paracoccus)
Projected from a reference pathway through KEGG orthologs, so not all of it need apply to this organism.
Only part of this genome's gene assignments is listed here.

[Genes]
- ligA (ACLISE_06550): DNA ligase (NAD+) [K01972; EC 6.5.1.2]
- polA (ACLISE_01390): DNA polymerase I [K02335; EC 2.7.7.7]
- mutY (ACLISE_00855): A/G-specific adenine glycosylase [K03575; EC 3.2.2.31]
- ACLISE_06835: uracil-DNA glycosylase [K03648; EC 3.2.2.27]
- recJ (ACLISE_11075): single-stranded-DNA-specific exonuclease [K07462; EC 3.1.-.-]
- mutM (ACLISE_00050): formamidopyrimidine-DNA glycosylase [K10563; EC 3.2.2.23, 4.2.99.18]
- nth (ACLISE_05295): endonuclease III [K10773; EC 3.2.2.-, 4.2.99.18]

The pathway described above: Base excision repair - Paracoccus homiensis
KEGG pathway phoi03410
Class: Genetic Information Processing > Replication and repair
